Phenylalanine metabolism - Marilutibacter alkalisoli
KEGG pathway lyj00360
Organism: Marilutibacter alkalisoli (Prokaryotes > Bacteria > other Gammaproteobacteria > Marilutibacter)
Genes are placed on KEGG's reference pathway by orthology. The organism may not use every step.
Class: Metabolism > Amino acid metabolism

Reactions:
- trans-Cinnamate => cis-3-(3-Carboxyethenyl)-3,5-cyclohexadiene-1,2-diol. trans-Cinnamate + Oxygen + NADH + H+ <=> cis-3-(3-Carboxyethenyl)-3,5-cyclohexadiene-1,2-diol + NAD+ (R06783, EC 1.14.12.19). Catalysed by 3-phenylpropionate/trans-cinnamate dioxygenase ferredoxin component: FKV23_04095.
- 2-Hydroxy-2,4-pentadienoate => 4-Hydroxy-2-oxopentanoate. 2-Hydroxy-2,4-pentadienoate + H2O <=> 4-Hydroxy-2-oxopentanoate (R02601, EC 4.2.1.80). Catalysed by 2-keto-4-pentenoate hydratase: FKV23_01345.
- Phenylpropanoate => cis-3-(Carboxy-ethyl)-3,5-cyclo-hexadiene-1,2-diol. Phenylpropanoate + Oxygen + NADH + H+ <=> cis-3-(Carboxy-ethyl)-3,5-cyclo-hexadiene-1,2-diol + NAD+ (R06782, EC 1.14.12.19). Catalysed by 3-phenylpropionate/trans-cinnamate dioxygenase ferredoxin component: FKV23_04095.
- Phenylpyruvate <=> L-Phenylalanine. L-Phenylalanine + 2-Oxoglutarate <=> Phenylpyruvate + L-Glutamate (R00694, EC 2.6.1.1, 2.6.1.9). Catalysed by aspartate aminotransferase: FKV23_11670; histidinol-phosphate aminotransferase: FKV23_08475, FKV23_10085.
- D-Phenylalanine => Phenylpyruvate. D-Phenylalanine + H2O + Quinone <=> Phenylpyruvate + Ammonia + Hydroquinone (R01374, EC 1.4.5.1). Catalysed by D-amino-acid dehydrogenase: FKV23_05430.
- Phenylpyruvate => 2-Hydroxyphenylacetate. Phenylpyruvate + Oxygen <=> 2-Hydroxyphenylacetate + CO2 (R01372, EC 1.13.11.27). Catalysed by 4-hydroxyphenylpyruvate dioxygenase: hppD (FKV23_14070).
- L-Phenylalanine => N-Acetyl-L-phenylalanine. Acetyl-CoA + L-Phenylalanine <=> CoA + N-Acetyl-L-phenylalanine (R00693, EC 2.3.1.53). Catalysed by L-phenylalanine/L-methionine N-acetyltransferase: FKV23_06470.
- L-Phenylalanine => 2-Phenylacetamide. L-Phenylalanine + Oxygen <=> 2-Phenylacetamide + CO2 (R00698, EC 1.11.1.21). Catalysed by catalase-peroxidase: katG (FKV23_06145).
- L-Phenylalanine => L-Tyrosine. Tetrahydrobiopterin + L-Phenylalanine + Oxygen <=> Dihydrobiopterin + L-Tyrosine + H2O (R01795, EC 1.14.16.1). Catalysed by phenylalanine-4-hydroxylase: FKV23_00235.
